FUT1: predicted functional interactions
Reactome functional interaction network. Organism: Homo sapiens.

FUT1 has a predicted functional interaction (classifier score) with FUT2 (0.91).